Organism: Colwellia chukchiensis. Proteins placed by automatic annotation (unreviewed entries).

Member: chorismate lyase (EC 4.1.3.40). Genes: ubiC (SAMN05216262_11266, A0A1H7QQI5)
  chorismate = 4-hydroxybenzoate + pyruvate [RHEA:16505]
Member: 4-hydroxybenzoate polyprenyltransferase (EC 2.5.1.39). Genes: ubiA (SAMN05216262_11265, A0A1H7QQ72)
  all-trans-octaprenyl diphosphate + 4-hydroxybenzoate = 4-hydroxy-3-(all-trans-octaprenyl)benzoate + diphosphate [RHEA:27782]
Member: 2-methoxy-6-polyprenyl-1,4-benzoquinol methylase (EC 2.1.1.201); demethylmenaquinone methyltransferase (EC 2.1.1.163). Genes: ubiE (SAMN05216262_12225, A0A1H7T1C8)
  a 2-methoxy-6-(all-trans-polyprenyl)benzene-1,4-diol + S-adenosyl-L-methionine = a 5-methoxy-2-methyl-3-(all-trans-polyprenyl)benzene-1,4-diol + S-adenosyl-L-homocysteine + H(+) [RHEA:28286]
  a 2-demethylmenaquinol + S-adenosyl-L-methionine = a menaquinol + S-adenosyl-L-homocysteine + H(+) [RHEA:42640]
Member: 4-hydroxy-3-polyprenylbenzoate decarboxylase (EC 4.1.1.98). Genes: ubiD (SAMN05216262_10928, A0A1H7P8T0)
  a 4-hydroxy-3-(all-trans-polyprenyl)benzoate + H(+) = a 2-(all-trans-polyprenyl)phenol + CO2 [RHEA:41680]
Member: 3-demethylubiquinol 3-O-methyltransferase (EC 2.1.1.64); 2-polyprenyl-6-hydroxyphenol methylase (EC 2.1.1.222). Genes: ubiG (SAMN05216262_1068, A0A1H7MH55)
  a 3-demethylubiquinol + S-adenosyl-L-methionine = a ubiquinol + S-adenosyl-L-homocysteine + H(+) [RHEA:44380]
  a 3-(all-trans-polyprenyl)benzene-1,2-diol + S-adenosyl-L-methionine = a 2-methoxy-6-(all-trans-polyprenyl)phenol + S-adenosyl-L-homocysteine + H(+) [RHEA:31411]
Other members. Genes: SAMN05216262_101170 (A0A1H7GE02), ubiU (SAMN05216262_11670, A0A1H7RZJ1), ubiT (SAMN05216262_11671, A0A1H7RZK1), ubiV (SAMN05216262_11669, A0A1H7RZY7), SAMN05216262_1176 (A0A1H7S3R7), SAMN05216262_1175 (A0A1H7S5A3), ubiJ (SAMN05216262_12226, A0A1H7T1E5), ubiB (SAMN05216262_12227, A0A1H7T2Q2), ubiK (SAMN05216262_12231, A0A1H7T543)

Pathway: ubiquinone biosynthesis (cofactor biosynthesis) in Colwellia chukchiensis.
